4-aminobutanoate degradation in Ictidomys tridecemlineatus

Class: Amino-acid degradation. Proteins placed by automatic annotation (unreviewed entries).

Member: succinate-semialdehyde dehydrogenase (NAD(+)) (EC 1.2.1.24); succinate-semialdehyde dehydrogenase [NAD(P)(+)] (EC 1.2.1.16). Genes: Aldh5a1 (I3N1S5)
  succinate semialdehyde + NAD(+) + H2O = succinate + NADH + 2 H(+) [RHEA:13217]
